# Base excision repair - Empedobacter haloabium
KEGG pathway ehb03410
Organism: Empedobacter haloabium (Prokaryotes > Bacteria > Betaproteobacteria > unclassified Telluria group)
Genes are placed on KEGG's reference pathway by orthology. The organism may not use every step.
Class: Genetic Information Processing > Replication and repair

Base excision repair (BER) is the predominant DNA damage repair pathway for the processing of small base lesions, derived from oxidation and alkylation damages. BER is normally defined as DNA repair initiated by lesion-specific DNA glycosylases and completed by either of the two sub-pathways: short-patch BER where only one nucleotide is replaced and long-patch BER where 2-13 nucleotides are replaced. Each sub-pathway of BER relies on the formation of protein complexes that assemble at the site of the DNA lesion and facilitate repair in a coordinated fashion. This process of complex formation appears to provide an increase in specificity and efficiency to the BER pathway, thereby facilitating the maintenance of genome integrity by preventing the accumulation of highly toxic repair intermediates.

Genes:
* nth (E7V67_004970): endonuclease III [K10773; EC 3.2.2.-, 4.2.99.18]
* ung (E7V67_026705): uracil-DNA glycosylase [K03648; EC 3.2.2.27]
* mutY (E7V67_024170): A/G-specific adenine glycosylase [K03575; EC 3.2.2.31]
* E7V67_002225: DNA-3-methyladenine glycosylase [K03652; EC 3.2.2.21]
* mutM (E7V67_024160): bifunctional DNA-formamidopyrimidine glycosylase/DNA-(apurinic or apyrimidinic site) lyase [K10563; EC 3.2.2.23, 4.2.99.18]
* E7V67_023520: DNA-formamidopyrimidine glycosylase family protein [K05522; EC 3.2.2.-, 4.2.99.18]
* E7V67_009600: DNA-3-methyladenine glycosylase [K01247; EC 3.2.2.21]
* E7V67_020880: DNA-3-methyladenine glycosylase [K01247; EC 3.2.2.21]
* E7V67_007945: Ada metal-binding domain-containing protein [K13529; EC 3.2.2.21]
* E7V67_023645: DNA-3-methyladenine glycosylase I [K01246; EC 3.2.2.20]
* E7V67_001210: UdgX family uracil-DNA binding protein [K21929; EC 3.2.2.27]
* E7V67_009135: uracil-DNA glycosylase [K21929; EC 3.2.2.27]
* E7V67_003140: exodeoxyribonuclease III [K01142; EC 3.1.11.2]
* E7V67_007125: exodeoxyribonuclease III [K01142; EC 3.1.11.2]
* xth (E7V67_016275): exodeoxyribonuclease III [K01142; EC 3.1.11.2]
* polA (E7V67_003605): DNA polymerase I [K02335; EC 2.7.7.7]
* recJ (E7V67_012235): single-stranded-DNA-specific exonuclease RecJ [K07462; EC 3.1.-.-]
* ligA (E7V67_015525): NAD-dependent DNA ligase LigA [K01972; EC 6.5.1.2]
